MapMan bin: Chromatin organisation > DNA methylation > RNA-directed DNA methylation (RdDM) pathway > ssRNA polymerase (RDR2)
Species: Miscanthus sinensis
Database: MapMan bin assignment (PLAZA 5.0)
Identifier: 12.5.1.9
Parent bin: Chromatin organisation > DNA methylation > RNA-directed DNA methylation (RdDM) pathway

Genes assigned to this bin (1):
- Misin12G110300
